A KEGG organism pathway
Organism: Streptomyces spinosirectus (Prokaryotes > Bacteria > Actinomycetota > Streptomyces)
The steps and any description are KEGG's general ones. This genome's genes are matched to them by orthology.

Genes:
  LXH13_26975: Ku protein [K10979]
  ligD (LXH13_26970): non-homologous end-joining DNA ligase [K01971; EC 6.5.1.1]
  ligD (LXH13_31835): non-homologous end-joining DNA ligase [K01971; EC 6.5.1.1]
  ligD (LXH13_01905): non-homologous end-joining DNA ligase [K01971; EC 6.5.1.1]

This pathway is Non-homologous end-joining - Streptomyces spinosirectus.
KEGG pathway sspn03450
Class: Genetic Information Processing > Replication and repair
